Organism: Gonapodya prolifera JEL478. Proteins placed by automatic annotation (unreviewed entries).

Sub-pathway: D-ribose 5-phosphate from beta-D-ribopyranose
Step 2 of 2: ribokinase (EC 2.7.1.15). Genes: M427DRAFT_219263 (A0A138ZYR2)
  D-ribose + ATP = D-ribose 5-phosphate + ADP + H(+) [RHEA:13697]

Pathway: D-ribose degradation (carbohydrate metabolism) in Gonapodya prolifera JEL478.
